Biotin biosynthesis in Geopseudomonas guangdongensis

Class: Cofactor biosynthesis. Proteins placed by automatic annotation (unreviewed entries).

Sub-pathway: 7,8-diaminononanoate from 8-amino-7-oxononanoate (SAM route)
Step 1 of 1: adenosylmethionine--8-amino-7-oxononanoate transaminase (EC 2.6.1.62). Genes: bioA (SAMN05216580_0818, A0A1H2ET34)
  (8S)-8-amino-7-oxononanoate + S-adenosyl-L-methionine = S-adenosyl-4-methylsulfanyl-2-oxobutanoate + (7R,8S)-7,8-diammoniononanoate [RHEA:16861]

Sub-pathway: biotin from 7,8-diaminononanoate
Step 1 of 2: dethiobiotin synthase (EC 6.3.3.3). Genes: bioD (SAMN05216580_0514, A0A1H2EDA4)
  (7R,8S)-7,8-diammoniononanoate + CO2 + ATP = (4R,5S)-dethiobiotin + ADP + phosphate + 3 H(+) [RHEA:15805]
Step 2 of 2: biotin synthase (EC 2.8.1.6). Genes: bioB (SAMN05216580_0518, A0A1H2EDI2)
  (4R,5S)-dethiobiotin + (sulfur carrier)-SH + 2 reduced [2Fe-2S]-[ferredoxin] + 2 S-adenosyl-L-methionine = (sulfur carrier)-H + biotin + 2 5'-deoxyadenosine + 2 L-methionine + 2 oxidized [2Fe-2S]-[ferredoxin] [RHEA:22060]

Not placed at a step:
Member: malonyl-[acyl-carrier protein] O-methyltransferase (EC 2.1.1.197). Genes: bioC (SAMN05216580_0515, A0A1H2ED82)
  malonyl-[ACP] + S-adenosyl-L-methionine = malonyl-[ACP] methyl ester + S-adenosyl-L-homocysteine [RHEA:17105]
Member: 8-amino-7-oxononanoate synthase (EC 2.3.1.47). Genes: bioF (SAMN05216580_0517, A0A1H2EDB1)
  6-carboxyhexanoyl-[ACP] + L-alanine + H(+) = (8S)-8-amino-7-oxononanoate + holo-[ACP] + CO2 [RHEA:42288]
